MapMan bin: RNA biosynthesis > transcriptional regulation > GRF-GIF transcription factor complex > cofactor component GIF
Species: Brachypodium distachyon
Database: MapMan bin assignment (PLAZA 5.0)
Identifier: 15.5.50.2
Parent bin: RNA biosynthesis > transcriptional regulation > GRF-GIF transcription factor complex

Genes assigned to this bin (3):
- LOC100826476 (GRF1-interacting factor 3)
- LOC100835669 (GRF1-interacting factor 2)
- LOC100843824 (GRF1-interacting factor 1)
